A KEGG organism pathway
Organism: Acidipropionibacterium jensenii (Prokaryotes > Bacteria > Actinomycetota > Acidipropionibacterium)
The steps and any description are KEGG's general ones. This genome's genes are matched to them by orthology.
Only part of this genome's gene assignments is listed here.

[Reaction sequence 1]
1) Tetrahydrofolate <=> 5,10-Methylenetetrahydrofolate. 5,10-Methylenetetrahydrofolate + Glycine + H2O <=> Tetrahydrofolate + L-Serine (R00945, EC 2.1.2.1). Catalysed by glycine hydroxymethyltransferase: C0Z10_10315.
2) 5,10-Methylenetetrahydrofolate <=> 5,10-Methenyltetrahydrofolate. 5,10-Methylenetetrahydrofolate + NADP+ <=> 5,10-Methenyltetrahydrofolate + NADPH (R01220, EC 1.5.1.5). Catalysed by methylenetetrahydrofolate dehydrogenase (NADP+) / methenyltetrahydrofolate cyclohydrolase: C0Z10_03605.
3) 5,10-Methenyltetrahydrofolate <=> 10-Formyltetrahydrofolate. 5,10-Methenyltetrahydrofolate + H2O <=> 10-Formyltetrahydrofolate + H+ (R01655, EC 3.5.4.9). Catalysed by methylenetetrahydrofolate dehydrogenase (NADP+) / methenyltetrahydrofolate cyclohydrolase: C0Z10_03605.
4) 10-Formyltetrahydrofolate <=> Tetrahydrofolate. Tetrahydrofolate + Formate + ATP <=> ADP + Orthophosphate + 10-Formyltetrahydrofolate (R00943, EC 6.3.4.3). Catalysed by formate--tetrahydrofolate ligase: C0Z10_00630.

[Further reactions]
* L-Methionine => S-Adenosyl-L-methionine. Orthophosphate + Diphosphate + S-Adenosyl-L-methionine <=> ATP + L-Methionine + H2O (R00177, EC 2.5.1.6). Catalysed by S-adenosylmethionine synthetase: C0Z10_06530.
* 5-Methyltetrahydrofolate <=> Tetrahydrofolate. 5-Methyltetrahydrofolate + L-Homocysteine <=> Tetrahydrofolate + L-Methionine (R00946, EC 2.1.1.13). Catalysed by 5-methyltetrahydrofolate--homocysteine methyltransferase: metH (C0Z10_06485).
* Tetrahydrofolate <=> 5,10-Methylenetetrahydrofolate. [Protein]-S8-aminomethyldihydrolipoyllysine + Tetrahydrofolate <=> Dihydrolipoylprotein + 5,10-Methylenetetrahydrofolate + Ammonia (R04125, EC 2.1.2.10). Catalysed by glycine cleavage system T protein (aminomethyltransferase): gcvT (C0Z10_08540).
* 5,10-Methylenetetrahydrofolate <=> Dihydrofolate. dUMP + 5,10-Methylenetetrahydrofolate <=> Dihydrofolate + dTMP (R02101, EC 2.1.1.45). Catalysed by thymidylate synthase: C0Z10_03905.
* Dihydrofolate <=> Tetrahydrofolate. Tetrahydrofolate + NAD+ <=> Dihydrofolate + NADH + H+ (R00936, EC 1.5.1.3). Catalysed by dihydrofolate reductase: C0Z10_03910.
* Dihydrofolate <=> Tetrahydrofolate. Tetrahydrofolate + NADP+ <=> Dihydrofolate + NADPH + H+ (R00939, EC 1.5.1.3). Catalysed by dihydrofolate reductase: C0Z10_03910.
* 5,10-Methylenetetrahydrofolate => 5-Methyltetrahydrofolate. 5-Methyltetrahydrofolate + NAD+ <=> 5,10-Methylenetetrahydrofolate + NADH + H+ (R07168, EC 1.5.1.54). Catalysed by methylenetetrahydrofolate reductase (NADH): C0Z10_08615.
* 5,10-Methenyltetrahydrofolate => Folinic acid. Folinic acid <=> 5,10-Methenyltetrahydrofolate + H2O (R02300, EC 2.1.2.10). Catalysed by glycine cleavage system T protein (aminomethyltransferase): gcvT.
* Folinic acid => 5,10-Methenyltetrahydrofolate. ATP + Folinic acid + H+ <=> ADP + Orthophosphate + 5,10-Methenyltetrahydrofolate (R02301, EC 6.3.3.2). Catalysed by 5-formyltetrahydrofolate cyclo-ligase: C0Z10_09995.
* 5,10-Methenyltetrahydrofolate => Tetrahydrofolate. 5'-Phosphoribosylglycinamide + 5,10-Methenyltetrahydrofolate + H2O <=> 5'-Phosphoribosyl-N-formylglycinamide + Tetrahydrofolate (R04326, EC 2.1.2.2). Catalysed by phosphoribosylglycinamide formyltransferase 1: C0Z10_03585.
* 10-Formyltetrahydrofolate => Tetrahydrofolate. 10-Formyltetrahydrofolate + H2O <=> Formate + Tetrahydrofolate (R00944, EC 3.5.1.10). Catalysed by formyltetrahydrofolate deformylase: purU (C0Z10_03620).
* 10-Formyltetrahydrofolate <=> Tetrahydrofolate. 10-Formyltetrahydrofolate + 5'-Phosphoribosylglycinamide <=> Tetrahydrofolate + 5'-Phosphoribosyl-N-formylglycinamide (R04325, EC 2.1.2.2). Catalysed by phosphoribosylglycinamide formyltransferase 1: C0Z10_03585.
* 10-Formyltetrahydrofolate <=> Tetrahydrofolate. 10-Formyltetrahydrofolate + 1-(5'-Phosphoribosyl)-5-amino-4-imidazolecarboxamide <=> Tetrahydrofolate + 1-(5'-Phosphoribosyl)-5-formamido-4-imidazolecarboxamide (R04560, EC 2.1.2.3). Catalysed by phosphoribosylaminoimidazolecarboxamide formyltransferase / IMP cyclohydrolase: purH (C0Z10_03590).
* Folate => Tetrahydrofolate. Tetrahydrofolate + 2 NAD+ <=> Folate + 2 NADH + 2 H+ (R00937, EC 1.5.1.3). Catalysed by dihydrofolate reductase: C0Z10_03910.
* Folate => Tetrahydrofolate. Tetrahydrofolate + 2 NADP+ <=> Folate + 2 NADPH + 2 H+ (R00940, EC 1.5.1.3). Catalysed by dihydrofolate reductase: C0Z10_03910.
* Folate <=> Dihydrofolate. Dihydrofolate + NAD+ <=> Folate + NADH + H+ (R02235, EC 1.5.1.3). Catalysed by dihydrofolate reductase: C0Z10_03910.
* Folate <=> Dihydrofolate. Dihydrofolate + NADP+ <=> Folate + NADPH + H+ (R02236, EC 1.5.1.3). Catalysed by dihydrofolate reductase: C0Z10_03910.

[Other genes on the map]
* gcvP (C0Z10_08550): glycine dehydrogenase (aminomethyl-transferring) [K00281; EC 1.4.4.2]
* lpdA (C0Z10_06070): dihydrolipoyl dehydrogenase [K00382; EC 1.8.1.4]

Name of this pathway: One carbon pool by folate - Acidipropionibacterium jensenii
KEGG pathway aji00670
Class: Metabolism > Metabolism of cofactors and vitamins

[Modules complete in this genome]
* C1-unit interconversion, prokaryotes (M00140)
* Glycine cleavage system (M00621)
